Glycolate biosynthesis in Methylobacterium symbioticum

Class: Organic acid metabolism. Proteins placed by automatic annotation (unreviewed entries).

Sub-pathway: glycolate from 2-phosphoglycolate
Step 1 of 1: phosphoglycolate phosphatase (EC 3.1.3.18). Genes: gph_2 (MET9862_00651, A0A509E9A6)
  2-phosphoglycolate + H2O = glycolate + phosphate [RHEA:14369]
